Organism: Notoacmeibacter marinus. Proteins placed by automatic annotation (unreviewed entries).

Sub-pathway: 2-oxobutanoate from L-threonine
Step 1 of 1: threonine ammonia-lyase (EC 4.3.1.19). Genes: ilvA (B7H23_08745, A0A231UWM2)
  L-threonine = 2-oxobutanoate + NH4(+) [RHEA:22108]

Sub-pathway: 2-oxobutanoate from pyruvate
Step 1 of 3: (R)-citramalate synthase (EC 2.3.3.21). Genes: B7H23_14355 (A0A231UTT1)
  pyruvate + acetyl-CoA + H2O = (3R)-citramalate + CoA + H(+) [RHEA:19045]

Sub-pathway: L-isoleucine from 2-oxobutanoate
Step 1 of 4: acetolactate synthase (EC 2.2.1.6). Genes: B7H23_09495 (A0A231UWN3), B7H23_09500 (A0A231UYM1)
  2 pyruvate + H(+) = (2S)-2-acetolactate + CO2 [RHEA:25249]
Step 2 of 4: ketol-acid reductoisomerase (NADP(+)) (EC 1.1.1.86); ketol-acid reductoisomerase [NAD(P)(+)] (EC 1.1.1.383). Genes: ilvC (B7H23_09445, A0A231UWN6)
  (2R)-2,3-dihydroxy-3-methylbutanoate + NADP(+) = (2S)-2-acetolactate + NADPH + H(+) [RHEA:22068]
  (2R,3R)-2,3-dihydroxy-3-methylpentanoate + NADP(+) = (S)-2-ethyl-2-hydroxy-3-oxobutanoate + NADPH + H(+) [RHEA:13493]
Step 3 of 4: dihydroxy-acid dehydratase (EC 4.2.1.9). Genes: ilvD (B7H23_12560, A0A231UT15)
  (2R)-2,3-dihydroxy-3-methylbutanoate = 3-methyl-2-oxobutanoate + H2O [RHEA:24809]
  (2R,3R)-2,3-dihydroxy-3-methylpentanoate = (S)-3-methyl-2-oxopentanoate + H2O [RHEA:27694]

Pathway: L-isoleucine biosynthesis (amino-acid biosynthesis) in Notoacmeibacter marinus.
